L-tryptophan biosynthesis in Flavobacterium laiguense

Class: Amino-acid biosynthesis. Proteins placed by automatic annotation (unreviewed entries).

Sub-pathway: L-tryptophan from chorismate
Step 2 of 5: anthranilate phosphoribosyltransferase (EC 2.4.2.18). Genes: trpD (DB891_04100, A0A2U1K0U9)
  N-(5-phospho-beta-D-ribosyl)anthranilate + diphosphate = 5-phospho-alpha-D-ribose 1-diphosphate + anthranilate [RHEA:11768]
Step 3 of 5: phosphoribosylanthranilate isomerase (EC 5.3.1.24). Genes: trpF (DB891_04090, A0A2U1K0I6)
  N-(5-phospho-beta-D-ribosyl)anthranilate = 1-(2-carboxyphenylamino)-1-deoxy-D-ribulose 5-phosphate [RHEA:21540]
Step 4 of 5: indole-3-glycerol-phosphate synthase (EC 4.1.1.48). Genes: trpC (DB891_04095, A0A2U1K0M2)
  1-(2-carboxyphenylamino)-1-deoxy-D-ribulose 5-phosphate + H(+) = (1S,2R)-1-C-(indol-3-yl)glycerol 3-phosphate + CO2 + H2O [RHEA:23476]
Step 5 of 5: tryptophan synthase (EC 4.2.1.20). Genes: trpA (DB891_04065, A0A2U1K185), trpB (DB891_04085, A0A2U1K1H4)
  (1S,2R)-1-C-(indol-3-yl)glycerol 3-phosphate + L-serine = D-glyceraldehyde 3-phosphate + L-tryptophan + H2O [RHEA:10532]
